Complex: Predicted complex ADGRE2-EPHB3-GPRC5B-MYRF
Organism: Homo sapiens
Complex Portal accession: CPX-13237

Components:
- EPHB3 (Ephrin type-B receptor 3, UniProt P54753)
- GPRC5B (G protein-coupled receptor family C group 5 member B, UniProt Q9NZH0)
- ADGRE2 (Adhesion G protein-coupled receptor E2, UniProt Q9UHX3)
- MYRF (Myelin regulatory factor, UniProt Q9Y2G1)

hu.MAP: huMAP3_10750.1
Evidence: machine learning method evidence used in automatic assertion (ECO:0008004)